A KEGG organism pathway
Organism: Tigriopus californicus (tidepool copepod) (Eukaryotes > Animals > other Arthropods > Crustaceans)
Derived from the reference map by orthology, which does not show that the pathway is active here.
Only part of this genome's gene assignments is listed here.

Genes
* 131882961: elongation factor 1-alpha [K03231]
* Nmd3 (131884144): 60S ribosomal export protein NMD3-like [K07562]
* Ran (131890371): GTP-binding nuclear protein Ran [K07936]
* lwr (131887149): SUMO-conjugating enzyme UBC9-B-like [K10577]
* 131876894: small ubiquitin-related modifier [K12160]
* Hel25E (131879783): spliceosome RNA helicase DDX39B [K12812; EC 5.6.2.7]
* tsu (131884261): RNA-binding protein 8A-like [K12876]
* mago (131888025): protein mago nashi homolog [K12877]
* Hpr1 (131888054): THO complex subunit 1-like [K12878]
* tho2 (131877314): THO complex subunit 2-like [K12879]
* tex (131885629): THO complex subunit 3-like [K12880]
* 131889529: aly/REF export factor 2-like [K12881]
* Ref1 (131891693): THO complex subunit 4-like isoform X1 [K12881]
* 131891724: aly/REF export factor 2-like [K12881]
* Cbp80 (131879744): nuclear cap-binding protein subunit 1-like [K12882]
* Cbp20 (131878922): nuclear cap-binding protein subunit 2-like [K12883]
* 131890234: eukaryotic initiation factor 4A-III [K13025; EC 5.6.2.7]
* Snup (131884776): snurportin-1-like [K13151]
* thoc5 (131881606): THO complex subunit 5 homolog [K13174]
* thoc6 (131887881): THO complex subunit 6 homolog [K13175]
* thoc7 (131882418): THO complex subunit 7 homolog [K13176]
* Sec13 (131885991): protein transport protein SEC13 [K14004]
* 131883473: nuclear RNA export factor 1-like [K14284]
* Nxt1 (131878135): NTF2-related export protein-like [K14285]
* Ranbp21 (131884101): exportin-5 [K14289]
* emb (131883795): exportin-1-like [K14290]
* Fs(2)Ket (131884848): importin subunit beta-1-like [K14293]
* Pym (131884079): partner of Y14 and mago [K14294]
* Nup50 (131883149): nuclear pore complex protein Nup50 [K14295]
* Nup98-96 (131889449): nuclear pore complex protein Nup98-Nup96 [K14297]
* Rae1 (131883934): mRNA export factor [K14298]
* Nup44A (131878611): nucleoporin SEH1 [K14299]
* Nup133 (131889784): nuclear pore complex protein Nup133 [K14300]
* Nup107 (131876901): nuclear pore complex protein Nup107 [K14301]
* Nup37 (131889334): nuclear pore complex protein Nup37 [K14302]
* Nup160 (131877264): nuclear pore complex protein Nup160 [K14303]
* Nup75 (131892756): nuclear pore complex protein Nup85 [K14304]
* Nup43 (131881296): nuclear pore complex protein Nup43 [K14305]
* Nup62 (131888773): nuclear pore complex protein Nup62 [K14306]
* 131888270: nucleoporin p58/p45 [K14307]
* Nup54 (131889033): nuclear pore complex protein Nup54 [K14308]
* 131884021: nuclear pore complex protein Nup93 [K14309]
* Nup205 (131878560): nuclear pore complex protein Nup205 [K14310]
* Nup188 (131886354): nuclear pore complex protein Nup188 [K14311]
* Nup154 (131880051): nuclear pore complex protein Nup155 [K14312]
* Nup35 (131893018): nuclear pore complex protein Nup53 [K14313]
* 131881573: nuclear pore complex protein Nup210 [K14314]
* mbo (131890995): nuclear pore complex protein Nup88 [K14318]
* 131882177: aladin [K14320]
* Bin1 (131880616): histone deacetylase complex subunit SAP18 [K14324]
* Upf1 (131879192): regulator of nonsense transcripts 1 [K14326; EC 5.6.2.5, 5.6.2.3]
* Upf2 (131886839): regulator of nonsense transcripts 2 [K14327]
* Kap-alpha1 (131877227): importin subunit alpha-6/7 [K15042]
* 131881311: importin subunit alpha-1/8 [K15043]
* Tnpo-SR (131884996): transportin-3 [K15436]
* Cse1 (131891776): exportin-2 (importin alpha re-exporter) [K18423]
* Ranbp16 (131881095): exportin-7 [K18460]
* Dbp80 (131882745): ATP-dependent RNA helicase DDX19/DBP5 [K18655; EC 5.6.2.7]
* 131890631: nucleoporin GLE1 [K18723]
* Tnpo (131889961): transportin-2-like [K18752]
* 131884764: importin-4-like [K20221]
* Karybeta3 (131879644): importin-5-like [K20222]
* msk (131877741): importin-7-like [K20223]
* Ipo9 (131887218): importin-9-like [K20224]
* Kr-h2 (131888504): transmembrane protein 33 [K20724]
* Kap-alpha3 (131878811): importin subunit alpha-4/3 [K23583]
* Impbeta11 (131878826): importin-11 [K25201]
* 131880295: exportin-4 [K25203]
* ebo (131893621): exportin-6 [K25204]

The pathway described above: Nucleocytoplasmic transport - Tigriopus californicus (tidepool copepod)
KEGG pathway tcf03013
Class: Genetic Information Processing > Translation
